A KEGG organism pathway
Organism: Tenacibaculum maritimum (Prokaryotes > Bacteria > Bacteroidota > Tenacibaculum)
Genes are placed on KEGG's reference pathway by orthology. The organism may not use every step.

Genes:
  nth (MARIT_2106): Endonuclease III [K10773; EC 3.2.2.-, 4.2.99.18]
  ung (MARIT_1896): uracil-DNA-glycosylase [K03648; EC 3.2.2.27]
  MARIT_0115: putative A/G-specific adenine glycosylase [K03575; EC 3.2.2.31]
  tag (MARIT_0620): DNA-3-methyladenine glycosidase I [K01246; EC 3.2.2.20]
  exoA (MARIT_0242): Exodeoxyribonuclease [K01142; EC 3.1.11.2]
  polA (MARIT_2759): DNA polymerase I [K02335; EC 2.7.7.7]
  recJ (MARIT_2990): Single-stranded-DNA-specific exonuclease RecJ [K07462; EC 3.1.-.-]
  ligA (MARIT_1878): DNA ligase [K01972; EC 6.5.1.2]

This pathway is Base excision repair - Tenacibaculum maritimum.
KEGG pathway tmar03410
Class: Genetic Information Processing > Replication and repair

Base excision repair (BER) is the predominant DNA damage repair pathway for the processing of small base lesions, derived from oxidation and alkylation damages. BER is normally defined as DNA repair initiated by lesion-specific DNA glycosylases and completed by either of the two sub-pathways: short-patch BER where only one nucleotide is replaced and long-patch BER where 2-13 nucleotides are replaced. Each sub-pathway of BER relies on the formation of protein complexes that assemble at the site of the DNA lesion and facilitate repair in a coordinated fashion. This process of complex formation appears to provide an increase in specificity and efficiency to the BER pathway, thereby facilitating the maintenance of genome integrity by preventing the accumulation of highly toxic repair intermediates.
